RNA polymerase - Kangiella koreensis
KEGG pathway kko03020
Organism: Kangiella koreensis (Prokaryotes > Bacteria > other Gammaproteobacteria > Kangiella)
The steps and any description are KEGG's general ones. This genome's genes are matched to them by orthology.
Class: Genetic Information Processing > Transcription

Genes
Kkor_0462: DNA-directed RNA polymerase, alpha subunit [K03040; EC 2.7.7.6]
Kkor_0430: DNA-directed RNA polymerase, beta subunit [K03043; EC 2.7.7.6]
Kkor_0431: DNA-directed RNA polymerase, beta' subunit [K03046; EC 2.7.7.6]
Kkor_2428: DNA-directed RNA polymerase, omega subunit [K03060; EC 2.7.7.6]
